A KEGG organism pathway
Organism: Actinoplanes sichuanensis (Prokaryotes > Bacteria > Actinomycetota > Actinoplanes)
Derived from the reference map by orthology, which does not show that the pathway is active here.

Reactions
2-Bromomaleylacetate => 2-Maleylacetate. 2-Bromomaleylacetate + NADH + H+ <=> 2-Maleylacetate + NAD+ + Bromide (R07781, EC 1.3.1.32). Catalysed by maleylacetate reductase: Q0Z83_037300.
5-Fluoromuconolactone => 2-Maleylacetate. 5-Fluoromuconolactone + H2O <=> 2-Maleylacetate + Hydrofluoric acid (R08120, EC 3.1.1.45). Catalysed by carboxymethylenebutenolidase: Q0Z83_090840, Q0Z83_012160.
4-Fluoromuconolactone => 2-Maleylacetate. 4-Fluoromuconolactone + H2O <=> 2-Maleylacetate + Hydrofluoric acid (R08121, EC 3.1.1.45). Catalysed by carboxymethylenebutenolidase: Q0Z83_090840, Q0Z83_012160.

The pathway described above: Fluorobenzoate degradation - Actinoplanes sichuanensis
KEGG pathway asic00364
Class: Metabolism > Xenobiotics biodegradation and metabolism
